One subsystem of AGORA2 Escherichia coli ERR2221401, a genome-scale metabolic model of Escherichia coli ERR2221401, version 2.01: 10 reactions and 8 genes.

1. acetyl-CoA C-acyltransferase (butanoyl-CoA) (r), EC 2.3.1.16
   Acetyl-CoA + Butanoyl-CoA ⇌ 3-Oxohexanoyl-CoA + CoA  (cytosol)
   Genes: (ERR2221401.contigs.RAST.CDS.3457 or ERR2221401.contigs.RAST.CDS.4271 or ERR2221401.contigs.RAST.CDS.4149) or (ERR2221401.contigs.RAST.CDS.4149 or ERR2221401.contigs.RAST.CDS.2116 or ERR2221401.contigs.RAST.CDS.3457 or ERR2221401.contigs.RAST.CDS.4271)

2. acetyl-CoA C-acyltransferase (hexanoyl-CoA) (r), EC 2.3.1.16
   Acetyl-CoA + Hexanoyl-CoA (n-C6:0CoA) ⇌ 3-Oxooctanoyl-CoA + CoA  (cytosol)
   Genes: ERR2221401.contigs.RAST.CDS.4149 or ERR2221401.contigs.RAST.CDS.4271 or ERR2221401.contigs.RAST.CDS.3457

3. acetyl-CoA C-acyltransferase (octanoyl-CoA) (r), EC 2.3.1.16
   Acetyl-CoA + Octanoyl-CoA (n-C8:0CoA) ⇌ 3-Oxodecanoyl-CoA + CoA  (cytosol)
   Genes: ERR2221401.contigs.RAST.CDS.4149 or ERR2221401.contigs.RAST.CDS.3457 or ERR2221401.contigs.RAST.CDS.4271

4. acetyl-CoA C-acyltransferase (decanoyl-CoA) (r), EC 2.3.1.16
   Acetyl-CoA + Decanoyl-CoA (n-C10:0CoA) ⇌ 3-Oxododecanoyl-CoA + CoA  (cytosol)
   Genes: ERR2221401.contigs.RAST.CDS.4149 or ERR2221401.contigs.RAST.CDS.3457 or ERR2221401.contigs.RAST.CDS.4271

5. acetyl-CoA C-acyltransferase (dodecanoyl-CoA) (r), EC 2.3.1.16
   Acetyl-CoA + Dodecanoyl-CoA (n-C12:0CoA) ⇌ 3-Oxotetradecanoyl-CoA + CoA  (cytosol)
   Genes: ERR2221401.contigs.RAST.CDS.4149 or ERR2221401.contigs.RAST.CDS.4271 or ERR2221401.contigs.RAST.CDS.3457

6. acetyl-CoA C-acyltransferase (tetradecanoyl-CoA) (r), EC 2.3.1.16
   Acetyl-CoA + Tetradecanoyl-CoA (n-C14:0CoA) ⇌ 3-oxopalmitoyl-CoA(4-) + CoA  (cytosol)
   Genes: ERR2221401.contigs.RAST.CDS.4149 or ERR2221401.contigs.RAST.CDS.4271 or ERR2221401.contigs.RAST.CDS.3457

7. Acetyl Coenzyme A Acp Transacylase, EC 2.3.1.38
   acyl carrier protein + Acetyl-CoA ⇌ Acetyl-ACP + CoA  (cytosol)
   Genes: ERR2221401.contigs.RAST.CDS.2895 and ERR2221401.contigs.RAST.CDS.2899

8. Butyrobetainyl-CoA conversion to crotonobetainyl-CoA
   gamma-butyrobetainyl-CoA + NAD+ ⇌ crotonobetainyl-CoA + H+ + NADH  (cytosol)

9. crotonobetainyl-CoA: carnitine CoA transferase, EC 2.8.3.21
   L-Carnitine + crotonobetainyl-CoA ⇌ L-Carnitinyl-CoA + crotonobetaine  (cytosol)
   Genes: ERR2221401.contigs.RAST.CDS.4682

10. Malonyl Coenzyme A-Acp Transacylase, EC 2.3.1.85
   acyl carrier protein + Malonyl-CoA ⇌ CoA + Malonyl-[acyl-carrier protein]  (cytosol)
   Genes: ERR2221401.contigs.RAST.CDS.2898

Genes: ERR2221401.contigs.RAST.CDS.3457, ERR2221401.contigs.RAST.CDS.4271, ERR2221401.contigs.RAST.CDS.4149, ERR2221401.contigs.RAST.CDS.2116, ERR2221401.contigs.RAST.CDS.2895, ERR2221401.contigs.RAST.CDS.2899, ERR2221401.contigs.RAST.CDS.4682, ERR2221401.contigs.RAST.CDS.2898

Subsystem: Fatty acid oxidation